Chorismate biosynthesis in Trinickia terrae

Class: Metabolic intermediate biosynthesis. Proteins placed by automatic annotation (unreviewed entries).

Sub-pathway: chorismate from D-erythrose 4-phosphate and phosphoenolpyruvate
Step 1 of 7: 3-deoxy-7-phosphoheptulonate synthase (EC 2.5.1.54). Genes: FAZ69_13920 (A0A4U1I660), aroG (FAZ69_06815, A0A4U1IBV4)
  D-erythrose 4-phosphate + phosphoenolpyruvate + H2O = 7-phospho-2-dehydro-3-deoxy-D-arabino-heptonate + phosphate [RHEA:14717]
Step 2 of 7: 3-dehydroquinate synthase (EC 4.2.3.4). Genes: aroB (FAZ69_05260, A0A4U1IB46)
  7-phospho-2-dehydro-3-deoxy-D-arabino-heptonate = 3-dehydroquinate + phosphate [RHEA:21968]
Step 3 of 7: 3-dehydroquinate dehydratase (EC 4.2.1.10). Genes: aroQ (FAZ69_06205, A0A4U1IBL8), aroQ (FAZ69_02950, A0A4U1IG23)
  3-dehydroquinate = 3-dehydroshikimate + H2O [RHEA:21096]
Step 4 of 7: shikimate dehydrogenase (NADP(+)) (EC 1.1.1.25). Genes: aroE (FAZ69_20815, A0A4U1HZE5), aroE (FAZ69_06235, A0A4U1IBJ5), aroE (FAZ69_02955, A0A4U1IG11)
  shikimate + NADP(+) = 3-dehydroshikimate + NADPH + H(+) [RHEA:17737]
Step 5 of 7: shikimate kinase (EC 2.7.1.71). Genes: aroK (FAZ69_05255, A0A4V6WQC8)
  shikimate + ATP = 3-phosphoshikimate + ADP + H(+) [RHEA:13121]
Step 6 of 7: 3-phosphoshikimate 1-carboxyvinyltransferase (EC 2.5.1.19). Genes: aroA (FAZ69_03590, A0A4U1IEB0)
  3-phosphoshikimate + phosphoenolpyruvate = 5-O-(1-carboxyvinyl)-3-phosphoshikimate + phosphate [RHEA:21256]
Step 7 of 7: chorismate synthase (EC 4.2.3.5). Genes: aroC (FAZ69_28830, A0A4U1HJU1)
  5-O-(1-carboxyvinyl)-3-phosphoshikimate = chorismate + phosphate [RHEA:21020]
